# Latanoprostene bunod Action Pathway (SMP0175202, PW176889)

Organism: Homo sapiens
Category: Drug Action

## Description
Latanoprostene bunod is a prostaglandin E1 analog that reduces the risk of NSAID-induced gastric ulcers. Latanoprostene bunod stimulates prostaglandin receptors on parietal cells in the stomach to reduce gastric acid secretion. Latanoprostene bunod activates prostaglandin EP3 receptors in parietal cells. Activation of this receptor triggers the Gi protein signaling cascade, inhibiting adenylate cyclase. Adenylate cyclase is responsible for converting ATP to cAMP, therefore, inhibition of adenylate cyclase reduces cytosolic cAMP concentration. cAMP is responsible for activating protein kinase A. With lower concentrations of cAMP, less protein kinase A is activated. Protein kinase A activates the proton pump in the luminal membrane of the parietal cell. The role of the proton pump is to secrete acid (H+) into the stomach lumen. With reduced protein kinase A activation, this decreases the activity of the proton pump, fewer H+ ions are pumped into the lumen, reducing the acidity and thus allowing stomach ulcers to heal and reducing the pain caused by the ulcers. Latanoprostene bunod may also promote ulcer healing by increasing mucus and bicarbonate secretion and thickening the mucosal bilayer so the mucosa can generate new cells.

## Proteins
cAMP-dependent protein kinase catalytic subunit alpha (PRKACA, P17612); cAMP-dependent protein kinase catalytic subunit beta (PRKACB, P22694); cAMP-dependent protein kinase type I-alpha regulatory subunit (PRKAR1A, P10644); cAMP-dependent protein kinase catalytic subunit gamma (PRKACG, P22612); cAMP-dependent protein kinase type I-beta regulatory subunit (PRKAR1B, P31321); cAMP-dependent protein kinase type II-beta regulatory subunit (PRKAR2B, P31323); cAMP-dependent protein kinase type II-alpha regulatory subunit (PRKAR2A, P13861); Prostaglandin E2 receptor EP3 subtype (PTGER3, P43115); Adenylate cyclase type 10 (ADCY10, Q96PN6); Solute carrier family 12 member 6 (SLC12A6, Q9UHW9); Chloride anion exchanger (SLC26A3, P40879); Carbonic anhydrase 1 (CA1, P00915); Potassium-transporting ATPase subunit beta (ATP4B, P51164); Potassium-transporting ATPase alpha chain 1 (ATP4A, P20648)

## Compounds and other labels in the diagram
Activation; Adenosine triphosphate; Carbon dioxide; Carbonic acid; Chloride ion; Hydrogen carbonate; Hydrogen Ion; Magnesium; Potassium; Protein; Pyrophosphate; Water; Zinc (II) ion

## Reactions among these elements
1. Adenosine triphosphate => Pyrophosphate + cAMP; enzyme: Adenylate Cyclase  (ADCY10)
2. Water + Carbon dioxide => Hydrogen carbonate + Hydrogen Ion; enzyme: Carbonic anhydrase 1 (CA1)

## References
PMID 22615395, PMID 27656091, PMID 3104879, PMID 2121614, PMID 15489334, PMID 11423534, PMID 11932268, PMID 12609998, PMID 1656976, PMID 15057823, PMID 2160952